Glycoside Hydrolase family GH43_37
==================================

CAZy family.
Mechanism: Inverting e
Clan: GH-F
3D Structure Status: 5-fold β-propeller
Catalytic Nucleophile/Base: Asp
Catalytic Proton Donor: Glu
Note: Many members have been assigned to subfamilies as described by Mewis et al. (2016) Appl. Environm. Microbiol. 82:1686-1692 (PMID: 26729713).

Activities (name, then the residues and bonds around the reacting bond, then the reactant):
EC 3.2.1.99: arabinan endo-a-1,5-arabinofuranosidase aLAraf 1,5 aLAraf 1,5 aLAraf 1,5 aLAraf H2O
EC 3.2.1.146: b-galactofuranosidase [bDGalf 1,X alcohol H2O
Characterized enzymes:
β-D-galactofuranosidase (weak activity) (AMED_5364), EC 3.2.1.146 - Amycolatopsis mediterranei U32; GenBank ADJ47124.1; UniProt A0A0H3DBX5, D8I4F0
Fisuc_1994 / FSU_2517, EC 3.2.1.99 - Fibrobacter succinogenes subsp. succinogenes S85; GenBank ACX75582.1; UniProt C9RIW1
arabinanase (GH43A;RUM_09320) (Ara43A), EC 3.2.1.99 - Ruminococcus champanellensis 18P13 = JCM 17042; GenBank CBL17103.1; UniProt D4LBV8